# Secondary metabolism > terpenoids > terpene biosynthesis > triterpenoid synthase

Organism: Chlamydomonas reinhardtii
Source: MapMan bin assignment (PLAZA 5.0)

Genes assigned to this bin (1):
- CHLRE_01g011100v5 (uncharacterized protein)

Identifier: 9.1.4.3
Parent bin: Secondary metabolism > terpenoids > terpene biosynthesis
